Organism: Bacillus tequilensis. Proteins placed by automatic annotation (unreviewed entries).

Other members. Genes: lspA (G4P54_08080, A0A6H0WIG8)

Pathway: lipoprotein biosynthesis (signal peptide cleavage) (protein modification) in Bacillus tequilensis.
